Pectin degradation in Choiromyces venosus 120613-1

Class: Glycan metabolism. Proteins placed by automatic annotation (unreviewed entries).

Sub-pathway: 2-dehydro-3-deoxy-D-gluconate from pectin
Step 1 of 5: pectinesterase (EC 3.1.1.11). Genes: L873DRAFT_841158 (A0A3N4JT01), L873DRAFT_1667705 (A0A3N4K6S6)
  [(1->4)-alpha-D-galacturonosyl methyl ester](n) + n H2O = [(1->4)-alpha-D-galacturonosyl](n) + n methanol + n H(+) [RHEA:22380]
